Organism: Miscanthus sinensis
Source: MapMan bin assignment (PLAZA 5.0)

Regulator protein (6):
Misin01G344300, Misin02G336100, Misin04G374600, Misin05G304600, Misin06G295000, MisinT199800

Regulator protein (4):
Misin13G122700 Misin02G086800 Misin07G295200 Misin01G099600

MapMan bin: Cytoskeleton organisation > microfilament network > actin organisation
Identifier: 20.2.3
Parent bin: Cytoskeleton organisation > microfilament network
Child terms with annotated genes: Cytoskeleton organisation > microfilament network > actin organisation > regulator protein (SCAB) (6); Cytoskeleton organisation > microfilament network > actin organisation > regulator protein (CAP1) (4)
